Organism: Pararhizobium T808, genome GCF_029277445.1 (Alphaproteobacteria); 8 of 9 orthologous groups of one pathway present.

- SecA, Preprotein translocase subunit SecA (COG0653): PYR65_RS07005 (WP_276120444.1, 903 aa)
- SecB, Preprotein translocase subunit SecB (COG1952): PYR65_RS01690 (WP_060640294.1, 162 aa)
- SecE, Preprotein translocase subunit SecE (COG0690): PYR65_RS14875 (WP_037103350.1, 66 aa)
- SecG, Protein translocase subunit SecG (COG1314): PYR65_RS14350 (WP_276118483.1, 169 aa)
- SecY, Preprotein translocase subunit SecY (COG0201): PYR65_RS14705 (WP_060638388.1, 446 aa)
- Srp, Signal recognition particle GTPase Srp/Ffh (COG0541): PYR65_RS02815 (WP_276119819.1, 520 aa)
- FtsY, Signal recognition particle GTPase FtsY (COG0552): PYR65_RS20340 (WP_276119282.1, 547 aa)
- YidC, Membrane protein insertase Oxa1/YidC/SpoIIIJ (COG0706): PYR65_RS20405 (WP_276119288.1, 594 aa)
Not found in this genome: Oxa1 (COG1422)

Pathway or system: Sec pathway.
